One subsystem of Gut microbiome atlas model msp_1560, a genome-scale metabolic model of unclassified Muribaculaceae (metagenomic species pangenome msp_1560): 8 reactions.
The model file names no subsystems; reactions are grouped by the subsystem or pathway that their identifiers have in BiGG, VMH, KEGG or MetaCyc, so a group may be only a fragment of its pathway.

1. Glycerol:NAD+ oxidoreductase, EC 1.1.1.6
   NADH + H+ + Glycerone -> NAD + Glycerol  (cytosol)

2. ATP:glycerol 3-phosphotransferase, EC 2.7.1.30
   ATP + Glycerol -> ADP + Glycerol-3-phosphate  (cytosol)

3. acyl-CoA:sn-glycerol-3-phosphate 1-O-acyltransferase, EC 2.3.1.15
   Glycerol-3-phosphate + Acyl-CoA -> CoA + 1-Acyl-sn-glycerol 3-phosphate  (cytosol)

4. 1-acylglycerol-3-phosphate O-acyltransferase, EC 2.3.1.51
   1-Acyl-sn-glycerol 3-phosphate + Acyl-CoA -> CoA + 1,2-diacyl-sn-glycerol 3-phosphate  (cytosol)

5. 1,2-Diacyl-sn-glycerol 3-phosphate phosphohydrolase, EC 3.1.3.4
   H2O + 1,2-diacyl-sn-glycerol 3-phosphate -> Phosphate + H+ + 1,2-Diacyl-sn-glycerol  (cytosol)

6. 1,2-Diacyl-sn-glycerol acylhydrolase, EC 3.1.1.3, 3.1.1.79
   H2O + 1,2-Diacyl-sn-glycerol -> Carboxylic acid + H+ + Glyceride  (cytosol)

7. Phosphatidylglycerol:membrane-derived-oligosaccharide-D-glucose, EC 2.7.8.20
   Phosphatidylglycerol + Diglucosyl-diacylglycerol <-> 1,2-Diacyl-sn-glycerol + Glycerophosphoglycoglycerolipid  (cytosol)

8. Digalactosyl-diacylglycerol galactohydrolase, EC 3.2.1.22
   H2O + DGDG -> Galactose + MGDG  (cytosol)

Subsystem: Glycerolipid metabolism